Organism: Utricularia gibba
Source: MapMan bin assignment (PLAZA 5.0)

Genes assigned to this bin (1):
- unitig_749.g13445

MapMan bin: Cytoskeleton organisation > microtubular network > microtubule dynamics > microtubule (MT) plus-end-tracking > MT plus-end-tracking protein (EB1)
Identifier: 20.1.5.1.1
Parent bin: Cytoskeleton organisation > microtubular network > microtubule dynamics > microtubule (MT) plus-end-tracking
